Organism: Helicobacter heilmannii. Proteins placed by automatic annotation (unreviewed entries).

Sub-pathway: dUMP from dCTP (dUTP route)
Step 1 of 2: dCTP deaminase (EC 3.5.4.13). Genes: dcd (HHE01_04900, A0A0K2XU22)
  dCTP + H2O + H(+) = dUTP + NH4(+) [RHEA:22680]
Step 2 of 2: dUTP diphosphatase (EC 3.6.1.23). Genes: dut (HHE01_14390, A0A0K2Y4M3)
  dUTP + H2O = dUMP + diphosphate + H(+) [RHEA:10248]

Pathway: dUMP biosynthesis (pyrimidine metabolism) in Helicobacter heilmannii.
